Organism: Allium sativum
Source: MapMan bin assignment (PLAZA 5.0)

Genes assigned to this bin (1):
- Asa6G05085

MapMan bin: Protein modification > acetylation > NatA N-terminal acetylase complex > auxiliary component NAA15
Identifier: 18.2.1.2
Parent bin: Protein modification > acetylation > NatA N-terminal acetylase complex
